Regulon: LOC101492500 targets
Species: Cicer arietinum
Database: PlantRegMap
Method: promoter scan with the factor's binding motif, no further support

Genes with the motif in their promoter (1409):
cemA, CYP73, HP3, LOC101488296, LOC101488312, LOC101488343, LOC101488356, LOC101488383, LOC101488392, LOC101488395, LOC101488400, LOC101488436, LOC101488470, LOC101488472, LOC101488484, LOC101488513, LOC101488517, LOC101488531, LOC101488532, LOC101488580, LOC101488600, LOC101488617, LOC101488621, LOC101488636, LOC101488640,
LOC101488664, LOC101488688, LOC101488713, LOC101488730, LOC101488736, LOC101488747, LOC101488775, LOC101488784, LOC101488793, LOC101488809, LOC101488813, LOC101488848, LOC101488853, LOC101488938, LOC101488945, LOC101488961, LOC101488972, LOC101488986, LOC101488987, LOC101489007, LOC101489018, LOC101489029, LOC101489072, LOC101489092, LOC101489151,
LOC101489155, LOC101489216, LOC101489223, LOC101489257, LOC101489260, LOC101489261, LOC101489279, LOC101489284, LOC101489305, LOC101489332, LOC101489354, LOC101489365, LOC101489430, LOC101489530, LOC101489534, LOC101489572, LOC101489601, LOC101489654, LOC101489669, LOC101489689, LOC101489707, LOC101489711, LOC101489766, LOC101489792, LOC101489829,
LOC101489870, LOC101489872, LOC101489929, LOC101489939, LOC101489951, LOC101489969, LOC101489974, LOC101489975, LOC101489976, LOC101490033, LOC101490039, LOC101490049, LOC101490054, LOC101490077, LOC101490093, LOC101490106, LOC101490244, LOC101490258, LOC101490259, LOC101490270, LOC101490278, LOC101490311, LOC101490361, LOC101490420, LOC101490426,
LOC101490431, LOC101490466, LOC101490472, LOC101490512, LOC101490516, LOC101490543, LOC101490565, LOC101490573, LOC101490598, LOC101490610, LOC101490624, LOC101490626, LOC101490641, LOC101490651, LOC101490688, LOC101490701, LOC101490708, LOC101490714, LOC101490719, LOC101490725, LOC101490748, LOC101490756, LOC101490766, LOC101490793, LOC101490804,
LOC101490809, LOC101490810, LOC101490827, LOC101490831, LOC101490892, LOC101490897, LOC101490910, LOC101490926, LOC101490927, LOC101490978, LOC101490987, LOC101490990, LOC101491007, LOC101491041, LOC101491063, LOC101491078, LOC101491096, LOC101491122, LOC101491133, LOC101491152, LOC101491208, LOC101491236, LOC101491245, LOC101491300, LOC101491304,
LOC101491329, LOC101491330, LOC101491357, LOC101491396, LOC101491451, LOC101491465, LOC101491485, LOC101491491, LOC101491492, LOC101491518, LOC101491531, LOC101491537, LOC101491559, LOC101491575, LOC101491578, LOC101491584, LOC101491599, LOC101491637, LOC101491651, LOC101491677, LOC101491685, LOC101491690, LOC101491706, LOC101491766, LOC101491772,
LOC101491775, LOC101491818, LOC101491820, LOC101491870, LOC101491893, LOC101491906, LOC101491912, LOC101491916, LOC101491923, LOC101491936, LOC101491965, LOC101491972, LOC101491975, LOC101491987, LOC101491991, LOC101491992, LOC101491994, LOC101491995, LOC101492020, LOC101492048, LOC101492082, LOC101492083, LOC101492127, LOC101492154, LOC101492184,
LOC101492199, LOC101492218, LOC101492226, LOC101492264, LOC101492265, LOC101492273, LOC101492300, LOC101492343, LOC101492348, LOC101492355, LOC101492360, LOC101492406, LOC101492416, LOC101492431, LOC101492477, LOC101492516, LOC101492527, LOC101492556, LOC101492604, LOC101492617, LOC101492628, LOC101492660, LOC101492678, LOC101492682, LOC101492687,
LOC101492706, LOC101492734, LOC101492745, LOC101492768, LOC101492788, LOC101492807, LOC101492838, LOC101492877, LOC101492880, LOC101492882, LOC101492910, LOC101492911, LOC101492951, LOC101492954, LOC101492962, LOC101492979, LOC101493009, LOC101493015, LOC101493047, LOC101493052, LOC101493054, LOC101493087, LOC101493117, LOC101493124, LOC101493156,
LOC101493196, LOC101493239, LOC101493252, LOC101493291, LOC101493317, LOC101493337, LOC101493356, LOC101493394, LOC101493398, LOC101493420, LOC101493436, LOC101493458, LOC101493462, LOC101493506, LOC101493524, LOC101493533, LOC101493603, LOC101493633, LOC101493635, LOC101493674, LOC101493697, LOC101493705, LOC101493707, LOC101493718, LOC101493724,
LOC101493756, LOC101493787, LOC101493825, LOC101493843, LOC101493875, LOC101493892, LOC101493941, LOC101493945, LOC101493973, LOC101493978, LOC101494033, LOC101494040, LOC101494045, LOC101494069, LOC101494101, LOC101494111, LOC101494127, LOC101494131, LOC101494145, LOC101494159, LOC101494163, LOC101494210, LOC101494213, LOC101494217, LOC101494228,
LOC101494267, LOC101494268, LOC101494300, LOC101494334, LOC101494365, LOC101494387, LOC101494396, LOC101494399, LOC101494498, LOC101494518, LOC101494521, LOC101494561, LOC101494567, LOC101494596, LOC101494639, LOC101494741, LOC101494749, LOC101494756, LOC101494857, LOC101494870, LOC101494909, LOC101494914, LOC101494929, LOC101494933, LOC101495004,
LOC101495018, LOC101495038, LOC101495083, LOC101495084, LOC101495110, LOC101495115, LOC101495133, LOC101495145, LOC101495214, LOC101495225, LOC101495246, LOC101495248, LOC101495271, LOC101495286, LOC101495307, LOC101495311, LOC101495327, LOC101495330, LOC101495340, LOC101495350, LOC101495373, LOC101495381, LOC101495407, LOC101495416, LOC101495457,
LOC101495473, LOC101495503, LOC101495529, LOC101495551, LOC101495557, LOC101495576, LOC101495585, LOC101495612, LOC101495663, LOC101495690, LOC101495760, LOC101495772, LOC101495788, LOC101495823, LOC101495831, LOC101495864, LOC101495866, LOC101495918, LOC101495919, LOC101495932, LOC101495983, LOC101495988, LOC101496018, LOC101496100, LOC101496105,
LOC101496143, LOC101496148, LOC101496156, LOC101496188, LOC101496218, LOC101496221, LOC101496233, LOC101496262, LOC101496274, LOC101496287, LOC101496290, LOC101496313, LOC101496341, LOC101496445, LOC101496448, LOC101496454, LOC101496476, LOC101496501, LOC101496502, LOC101496533, LOC101496539, LOC101496551, LOC101496572, LOC101496574, LOC101496606,
LOC101496652, LOC101496664, LOC101496673, LOC101496676, LOC101496685, LOC101496712, LOC101496749, LOC101496757, LOC101496798, LOC101496823, LOC101496827, LOC101496840, LOC101496843, LOC101496845, LOC101496881, LOC101496922, LOC101496975, LOC101496985, LOC101496995, LOC101497018, LOC101497043, LOC101497087, LOC101497088, LOC101497110, LOC101497114,
LOC101497139, LOC101497150, LOC101497178, LOC101497182, LOC101497185, LOC101497186, LOC101497190, LOC101497191, LOC101497222, LOC101497225, LOC101497235, LOC101497265, LOC101497271, LOC101497309, LOC101497377, LOC101497387, LOC101497395, LOC101497399, LOC101497403, LOC101497409, LOC101497420, LOC101497426, LOC101497431, LOC101497473, LOC101497503,
LOC101497507, LOC101497581, LOC101497587, LOC101497637, LOC101497644, LOC101497651, LOC101497658, LOC101497672, LOC101497722, LOC101497747, LOC101497787, LOC101497809, LOC101497824, LOC101497838, LOC101497877, LOC101497914, LOC101497960, LOC101497994, LOC101497996, LOC101498015, LOC101498016, LOC101498021, LOC101498059, LOC101498065, LOC101498091,
LOC101498103, LOC101498113, LOC101498132, LOC101498135, LOC101498193, LOC101498218, LOC101498224, LOC101498272, LOC101498285, LOC101498322, LOC101498362, LOC101498370, LOC101498377, LOC101498401, LOC101498424, LOC101498430, LOC101498435, LOC101498441, LOC101498446, LOC101498479, LOC101498485, LOC101498578, LOC101498634, LOC101498650, LOC101498688,
LOC101498695, LOC101498759, LOC101498795, LOC101498801, LOC101498913, LOC101498934, LOC101499023, LOC101499030, LOC101499033, LOC101499049, LOC101499063, LOC101499101, LOC101499105, LOC101499114, LOC101499136, LOC101499179, LOC101499186, LOC101499189, LOC101499202, LOC101499260, LOC101499267, LOC101499315, LOC101499321, LOC101499328, LOC101499337,
LOC101499390, LOC101499412, LOC101499414, LOC101499424, LOC101499441, LOC101499451, LOC101499469, LOC101499473, LOC101499485, LOC101499515, LOC101499549, LOC101499592, LOC101499615, LOC101499617, LOC101499661, LOC101499683, LOC101499687, LOC101499692, LOC101499697, LOC101499702, LOC101499714, LOC101499742, LOC101499745, LOC101499764, LOC101499765,
LOC101499780, LOC101499797, LOC101499801, LOC101499822, LOC101499838, LOC101499865, LOC101499887, LOC101500009, LOC101500049, LOC101500070, LOC101500077, LOC101500089, LOC101500176, LOC101500184, LOC101500195, LOC101500197, LOC101500244, LOC101500271, LOC101500288, LOC101500292, LOC101500307, LOC101500316, LOC101500329, LOC101500348, LOC101500351,
LOC101500361, LOC101500375, LOC101500455, LOC101500479, LOC101500486, LOC101500565, LOC101500569, LOC101500579, LOC101500590, LOC101500615, LOC101500652, LOC101500653, LOC101500697, LOC101500721, LOC101500737, LOC101500785, LOC101500790, LOC101500879, LOC101500880, LOC101500883, LOC101500968, LOC101500988, LOC101501072, LOC101501082, LOC101501108,
LOC101501129, LOC101501170, LOC101501181, LOC101501193, LOC101501230, LOC101501240, LOC101501251, LOC101501296, LOC101501298, LOC101501373, LOC101501483, LOC101501514, LOC101501515, LOC101501531, LOC101501560, LOC101501570, LOC101501584, LOC101501606, LOC101501643, LOC101501657, LOC101501684, LOC101501686, LOC101501688, LOC101501724, LOC101501730,
LOC101501747, LOC101501751, LOC101501799, LOC101501830, LOC101501881, LOC101501916, LOC101501925, LOC101501929, LOC101501979, LOC101501984, LOC101501991, LOC101501995, LOC101502000, LOC101502012, LOC101502084, LOC101502085, LOC101502126, LOC101502137, LOC101502151, LOC101502175, LOC101502184, LOC101502192, LOC101502195, LOC101502214, LOC101502256,
LOC101502261, LOC101502279, LOC101502324, LOC101502359, LOC101502366, LOC101502370, LOC101502471, LOC101502511, LOC101502525, LOC101502542, LOC101502607, LOC101502620, LOC101502692, LOC101502693, LOC101502723, LOC101502728, LOC101502773, LOC101502776, LOC101502807, LOC101502816, LOC101502892, LOC101502916, LOC101502933, LOC101502949, LOC101502995,
LOC101503021, LOC101503051, LOC101503056, LOC101503072, LOC101503096, LOC101503122, LOC101503135, LOC101503153, LOC101503158, LOC101503167, LOC101503174, LOC101503191, LOC101503212, LOC101503222, LOC101503240, LOC101503254, LOC101503268, LOC101503276, LOC101503280, LOC101503282, LOC101503286, LOC101503306, LOC101503316, LOC101503340, LOC101503350,
LOC101503380, LOC101503401, LOC101503474, LOC101503478, LOC101503520, LOC101503548, LOC101503569, LOC101503607, LOC101503608, LOC101503615, LOC101503619, LOC101503626, LOC101503654, LOC101503659, LOC101503673, LOC101503684, LOC101503710, LOC101503801, LOC101503818, LOC101503830, LOC101503837, LOC101503862, LOC101503865, LOC101503927, LOC101503940,
LOC101504011, LOC101504029, LOC101504057, LOC101504067, LOC101504113, LOC101504128, LOC101504135, LOC101504144, LOC101504157, LOC101504189, LOC101504199, LOC101504278, LOC101504300, LOC101504350, LOC101504352, LOC101504382, LOC101504437, LOC101504477, LOC101504499, LOC101504516, LOC101504526, LOC101504531, LOC101504556, LOC101504625, LOC101504661,
LOC101504728, LOC101504733, LOC101504759, LOC101504793, LOC101504801, LOC101504821, LOC101504832, LOC101504847, LOC101504849, LOC101504873, LOC101504883, LOC101504886, LOC101504914, LOC101504924, LOC101504954, LOC101504985, LOC101505033, LOC101505052, LOC101505084, LOC101505092, LOC101505096, LOC101505148, LOC101505149, LOC101505163, LOC101505169,
LOC101505174, LOC101505206, LOC101505217, LOC101505218, LOC101505221, LOC101505228, LOC101505251, LOC101505291, LOC101505311, LOC101505313, LOC101505323, LOC101505366, LOC101505372, LOC101505433, LOC101505442, LOC101505457, LOC101505491, LOC101505507, LOC101505520, LOC101505534, LOC101505552, LOC101505571, LOC101505583, LOC101505597, LOC101505615,
LOC101505629, LOC101505659, LOC101505694, LOC101505698, LOC101505744, LOC101505768, LOC101505774, LOC101505841, LOC101505879, LOC101505889, LOC101505890, LOC101505899, LOC101505901, LOC101505906, LOC101505985, LOC101505995, LOC101506020, LOC101506052, LOC101506069, LOC101506102, LOC101506114, LOC101506149, LOC101506178, LOC101506179, LOC101506216,
LOC101506249, LOC101506260, LOC101506270, LOC101506277, LOC101506284, LOC101506296, LOC101506393, LOC101506429, LOC101506473, LOC101506493, LOC101506508, LOC101506509, LOC101506512, LOC101506514, LOC101506520, LOC101506544, LOC101506554, LOC101506627, LOC101506648, LOC101506689, LOC101506700, LOC101506730, LOC101506736, LOC101506742, LOC101506812,
LOC101506816, LOC101506844, LOC101506847, LOC101506856, LOC101506869, LOC101506901, LOC101506916, LOC101506927, LOC101506942, LOC101506995, LOC101507039, LOC101507085, LOC101507133, LOC101507143, LOC101507153, LOC101507163, LOC101507176, LOC101507177, LOC101507181, LOC101507230, LOC101507247, LOC101507248, LOC101507269, LOC101507308, LOC101507329,
LOC101507330, LOC101507376, LOC101507388, LOC101507440, LOC101507447, LOC101507469, LOC101507473, LOC101507492, LOC101507516, LOC101507542, LOC101507545, LOC101507547, LOC101507563, LOC101507569, LOC101507580, LOC101507583, LOC101507589, LOC101507594, LOC101507647, LOC101507650, LOC101507654, LOC101507705, LOC101507723, LOC101507754, LOC101507797,
LOC101507838, LOC101507844, LOC101507847, LOC101507863, LOC101507882, LOC101507883, LOC101507886, LOC101507896, LOC101507962, LOC101507988, LOC101507990, LOC101508005, LOC101508014, LOC101508016, LOC101508023, LOC101508109, LOC101508121, LOC101508122, LOC101508129, LOC101508130, LOC101508140, LOC101508201, LOC101508225, LOC101508235, LOC101508241,
LOC101508252, LOC101508255, LOC101508277, LOC101508281, LOC101508304, LOC101508305, LOC101508307, LOC101508315, LOC101508320, LOC101508349, LOC101508428, LOC101508435, LOC101508439, LOC101508447, LOC101508524, LOC101508527, LOC101508671, LOC101508689, LOC101508690, LOC101508702, LOC101508703, LOC101508772, LOC101508780, LOC101508826, LOC101508838,
LOC101508878, LOC101508885, LOC101508914, LOC101508950, LOC101508953, LOC101508965, LOC101508978, LOC101508986, LOC101508993, LOC101509003, LOC101509044, LOC101509105, LOC101509115, LOC101509116, LOC101509122, LOC101509159, LOC101509161, LOC101509174, LOC101509185, LOC101509194, LOC101509203, LOC101509241, LOC101509249, LOC101509265, LOC101509273,
LOC101509291, LOC101509341, LOC101509380, LOC101509437, LOC101509456, LOC101509519, LOC101509522, LOC101509530, LOC101509535, LOC101509544, LOC101509565, LOC101509602, LOC101509652, LOC101509654, LOC101509661, LOC101509700, LOC101509731, LOC101509737, LOC101509755, LOC101509769, LOC101509779, LOC101509790, LOC101509829, LOC101509833, LOC101509841,
LOC101509846, LOC101509868, LOC101509870, LOC101509873, LOC101509971, LOC101509985, LOC101509987, LOC101509988, LOC101510073, LOC101510136, LOC101510149, LOC101510156, LOC101510222, LOC101510234, LOC101510237, LOC101510238, LOC101510247, LOC101510269, LOC101510290, LOC101510307, LOC101510331, LOC101510351, LOC101510359, LOC101510361, LOC101510380,
LOC101510449, LOC101510458, LOC101510523, LOC101510531, LOC101510535, LOC101510600, LOC101510605, LOC101510663, LOC101510674, LOC101510682, LOC101510693, LOC101510699, LOC101510709, LOC101510724, LOC101510737, LOC101510753, LOC101510776, LOC101510817, LOC101510826, LOC101510831, LOC101510835, LOC101510836, LOC101510853, LOC101510873, LOC101510897,
LOC101510908, LOC101510927, LOC101510944, LOC101510972, LOC101511007, LOC101511025, LOC101511047, LOC101511090, LOC101511122, LOC101511132, LOC101511154, LOC101511155, LOC101511175, LOC101511180, LOC101511201, LOC101511208, LOC101511239, LOC101511258, LOC101511272, LOC101511284, LOC101511294, LOC101511298, LOC101511299, LOC101511306, LOC101511338,
LOC101511381, LOC101511405, LOC101511408, LOC101511432, LOC101511437, LOC101511450, LOC101511465, LOC101511467, LOC101511497, LOC101511498, LOC101511499, LOC101511507, LOC101511554, LOC101511557, LOC101511571, LOC101511592, LOC101511609, LOC101511642, LOC101511675, LOC101511676, LOC101511677, LOC101511702, LOC101511816, LOC101511817, LOC101511829,
LOC101511841, LOC101511865, LOC101511869, LOC101511887, LOC101511891, LOC101511907, LOC101511957, LOC101511966, LOC101511998, LOC101511999, LOC101512007, LOC101512020, LOC101512029, LOC101512077, LOC101512091, LOC101512142, LOC101512191, LOC101512198, LOC101512207, LOC101512229, LOC101512249, LOC101512277, LOC101512286, LOC101512294, LOC101512329,
LOC101512331, LOC101512444, LOC101512446, LOC101512454, LOC101512455, LOC101512484, LOC101512485, LOC101512497, LOC101512532, LOC101512559, LOC101512597, LOC101512602, LOC101512627, LOC101512638, LOC101512652, LOC101512654, LOC101512668, LOC101512715, LOC101512787, LOC101512794, LOC101512832, LOC101512844, LOC101512879, LOC101512888, LOC101512914,
LOC101512960, LOC101512990, LOC101513028, LOC101513038, LOC101513081, LOC101513104, LOC101513149, LOC101513163, LOC101513164, LOC101513191, LOC101513198, LOC101513212, LOC101513361, LOC101513401, LOC101513404, LOC101513425, LOC101513427, LOC101513436, LOC101513442, LOC101513475, LOC101513480, LOC101513488, LOC101513569, LOC101513574, LOC101513578,
LOC101513599, LOC101513623, LOC101513628, LOC101513653, LOC101513697, LOC101513699, LOC101513712, LOC101513715, LOC101513728, LOC101513795, LOC101513797, LOC101513821, LOC101513839, LOC101513863, LOC101513868, LOC101513894, LOC101513944, LOC101513962, LOC101513976, LOC101513986, LOC101513997, LOC101514064, LOC101514072, LOC101514076, LOC101514080,
LOC101514107, LOC101514136, LOC101514170, LOC101514275, LOC101514288, LOC101514320, LOC101514355, LOC101514374, LOC101514381, LOC101514451, LOC101514528, LOC101514562, LOC101514620, LOC101514622, LOC101514637, LOC101514669, LOC101514704, LOC101514706, LOC101514722, LOC101514724, LOC101514792, LOC101514836, LOC101514845, LOC101514850, LOC101515030,
LOC101515033, LOC101515054, LOC101515075, LOC101515084, LOC101515087, LOC101515088, LOC101515105, LOC101515163, LOC101515165, LOC101515208, LOC101515215, LOC101515217, LOC101515246, LOC101515254, LOC101515306, LOC101515315, LOC101515328, LOC101515368, LOC101515413, LOC101515424, LOC101515441, LOC101515466, LOC101515483, LOC101515487, LOC101515505,
LOC101515508, LOC101515561, LOC101515563, LOC101515660, LOC101515667, LOC101515673, LOC101515676, LOC101515698, LOC101515708, LOC101515726, LOC101515767, LOC101515774, LOC105851046, LOC105851071, LOC105851074, LOC105851077, LOC105851088, LOC105851091, LOC105851092, LOC105851106, LOC105851121, LOC105851147, LOC105851169, LOC105851195, LOC105851217,
LOC105851223, LOC105851232, LOC105851233, LOC105851234, LOC105851235, LOC105851238, LOC105851248, LOC105851266, LOC105851269, LOC105851274, LOC105851275, LOC105851281, LOC105851285, LOC105851298, LOC105851324, LOC105851329, LOC105851367, LOC105851369, LOC105851378, LOC105851401, LOC105851404, LOC105851407, LOC105851421, LOC105851422, LOC105851440,
LOC105851443, LOC105851464, LOC105851496, LOC105851515, LOC105851526, LOC105851536, LOC105851570, LOC105851572, LOC105851597, LOC105851599, LOC105851600, LOC105851676, LOC105851701, LOC105851710, LOC105851739, LOC105851740, LOC105851762, LOC105851790, LOC105851826, LOC105851833, LOC105851839, LOC105851869, LOC105851887, LOC105851896, LOC105851962,
LOC105851974, LOC105851992, LOC105852004, LOC105852016, LOC105852018, LOC105852066, LOC105852095, LOC105852127, LOC105852160, LOC105852180, LOC105852218, LOC105852237, LOC105852242, LOC105852262, LOC105852287, LOC105852299, LOC105852302, LOC105852309, LOC105852330, LOC105852351, LOC105852353, LOC105852357, LOC105852377, LOC105852382, LOC105852429,
LOC105852430, LOC105852432, LOC105852472, LOC105852481, LOC105852488, LOC105852512, LOC105852516, LOC105852517, LOC105852540, LOC105852542, LOC105852557, LOC105852615, LOC105852620, LOC105852621, LOC105852625, LOC105852626, LOC105852631, LOC105852639, LOC105852644, LOC105852667, LOC105852724, LOC105852734, LOC105852739, LOC105852743, LOC105852750,
LOC105852759, LOC105852805, LOC105852808, LOC105852843, LOC105852853, LOC105852864, LOC105852884, LOC105852886, LOC105852900, LOC105852910, LOC105852946, LOC105853010, LOC105853025, LOC105853030, LOC105853058, LOC105853066, LOC105853072, LOC105853075, LOC105853095, LOC105853096, LOC105853107, LOC105853117, LOC105853122, LOC105853123, LOC105853133,
TRNAG-CCC, TRNAG-GCC, TRNAN-GUU, TRNAW-CCA, UGT73P7, UGT79B24, UGT84F2, UGT85K8, UGT89F1
